Glycolysis / Gluconeogenesis in Caldimonas brevitalea
Subsystem of KBase model GCF_001017435.1, a genome-scale metabolic model of Caldimonas brevitalea. It holds 20 reactions and 30 genes.
The model file names no subsystems; reactions are grouped by the subsystem or pathway that their identifiers have in BiGG, VMH, KEGG or MetaCyc, so a group may be only a fragment of its pathway.

1. ATP:pyruvate 2-O-phosphotransferase, EC 2.7.1.40
   ATP + Pyruvate <-> ADP + Phosphoenolpyruvate + H+  (cytosol)
   Genes: AAW51_RS05935 and AAW51_RS04655

2. 2-phospho-D-glycerate hydro-lyase (phosphoenolpyruvate-forming), EC 4.2.1.11
   2-Phospho-D-glycerate <-> H2O + Phosphoenolpyruvate  (cytosol)
   Genes: AAW51_RS16380

3. D-Glyceraldehyde-3-phosphate:NAD+ oxidoreductase(phosphorylating), EC 1.2.1.12, 1.2.1.59
   NAD + Phosphate + Glyceraldehyde3-phosphate <-> NADH + H+ + 1,3-Bisphospho-D-glycerate  (cytosol)
   Genes: AAW51_RS01630

4. ATP:3-phospho-D-glycerate 1-phosphotransferase, EC 2.7.2.3
   ATP + 3-Phosphoglycerate <-> ADP + 1,3-Bisphospho-D-glycerate  (cytosol)
   Genes: AAW51_RS04660

5. 3-Phospho-D-glyceroyl phosphate phosphohydrolase, EC 3.6.1.7
   H2O + 1,3-Bisphospho-D-glycerate -> Phosphate + H+ + 3-Phosphoglycerate  (cytosol)
   Genes: AAW51_RS27130

6. 2-Phospho-D-glycerate 2,3-phosphomutase, EC 5.4.2.1, 5.4.2.11, 5.4.2.12
   2-Phospho-D-glycerate <-> 3-Phosphoglycerate  (cytosol)
   Genes: AAW51_RS05420

7. GTP:oxaloacetate carboxy-lyase (adding GTP;phosphoenolpyruvate-forming), EC 4.1.1.32
   Oxaloacetate + GTP -> CO2 + GDP + Phosphoenolpyruvate  (cytosol)
   Genes: AAW51_RS27220

8. D-glyceraldehyde-3-phosphate aldose-ketose-isomerase, EC 5.3.1.1
   Glyceraldehyde3-phosphate <-> Glycerone-phosphate  (cytosol)
   Genes: AAW51_RS08670

9. glycogen synthase (ADPGlc), EC 2.4.1.21
   ADPglucose + glycogen(n-1) <-> ADP + Glycogen  (cytosol)
   Genes: AAW51_RS14130

10. Ethanol:NAD+ oxidoreductase, EC 1.1.1.1, 1.1.1.71
   NAD + Ethanol <-> NADH + H+ + Acetaldehyde  (cytosol)
   Genes: AAW51_RS13595 and AAW51_RS02575 and AAW51_RS11985 and AAW51_RS14200

11. Acetaldehyde:NAD+ oxidoreductase, EC 1.2.1.3, 1.2.1.5
   H2O + NAD + Acetaldehyde -> NADH + Acetate + 2 H+  (cytosol)
   Genes: AAW51_RS16920 and AAW51_RS06995 and AAW51_RS17670 and AAW51_RS14925 and AAW51_RS17795

12. Acetate:CoA ligase (AMP-forming), EC 6.2.1.1
   ATP + CoA + Acetate <-> PPi + AMP + Acetyl-CoA + H+  (cytosol)
   Genes: AAW51_RS08580

13. acetyl-CoA:enzyme N6-(dihydrolipoyl)lysine S-acetyltransferase, EC 2.3.1.12
   Acetyl-CoA + Dihydrolipoamide <-> CoA + S-Acetyldihydrolipoamide  (cytosol)
   Genes: AAW51_RS15810

14. 2-(alpha-Hydroxyethyl)thiamine diphosphate:lipoamide, EC 1.2.4.1
   Lipoamide + 2-Hydroxyethyl-ThPP <-> TPP + S-Acetyldihydrolipoamide  (cytosol)
   Genes: AAW51_RS15815

15. pyruvate:thiamin diphosphate acetaldehydetransferase (decarboxylating), EC 1.2.4.1, 2.2.1.6, 4.1.1.1
   Pyruvate + TPP + H+ -> CO2 + 2-Hydroxyethyl-ThPP  (cytosol)
   Genes: (AAW51_RS09045 and AAW51_RS09040) or AAW51_RS15815

16. alpha-D-Glucose 1-phosphate 1,6-phosphomutase, EC 5.4.2.2, 5.4.2.5
   Glucose-1-phosphate <-> D-glucose-6-phosphate  (cytosol)
   Genes: AAW51_RS08055

17. alpha-D-Glucose 6-phosphate ketol-isomerase, EC 5.1.3.15, 5.3.1.9
   D-glucose-6-phosphate <-> beta-D-Glucose 6-phosphate  (cytosol)
   Genes: AAW51_RS04860

18. beta-D-Glucose 6-phosphate ketol-isomerase, EC 5.3.1.9
   beta-D-Glucose 6-phosphate <-> D-fructose-6-phosphate  (cytosol)
   Genes: AAW51_RS04860

19. ATP:beta-D-glucose 6-phosphotransferase, EC 2.7.1.1, 2.7.1.2
   ATP + beta-D-Glucose <-> ADP + H+ + beta-D-Glucose 6-phosphate  (cytosol)
   Genes: AAW51_RS15075 and AAW51_RS00925 and AAW51_RS15035

20. D-glucose 1-epimerase, EC 5.1.3.3
   D-Glucose <-> beta-D-Glucose  (cytosol)
   Genes: AAW51_RS17940

Genes: AAW51_RS15815, AAW51_RS05935, AAW51_RS04655, AAW51_RS01630, AAW51_RS16920, AAW51_RS06995, AAW51_RS17670, AAW51_RS14925, AAW51_RS17795, AAW51_RS27220, AAW51_RS04860, AAW51_RS08670, AAW51_RS14130, AAW51_RS15810, AAW51_RS15075, AAW51_RS00925, AAW51_RS15035, AAW51_RS04660, AAW51_RS05420, AAW51_RS27130, AAW51_RS13595, AAW51_RS02575, AAW51_RS11985, AAW51_RS14200, AAW51_RS09045, AAW51_RS09040, AAW51_RS16380, AAW51_RS08580, AAW51_RS08055, AAW51_RS17940